L-proline degradation into L-glutamate in Pelistega ratti

Class: Amino-acid degradation. Proteins placed by automatic annotation (unreviewed entries).

Sub-pathway: L-glutamate from L-proline
Step 2 of 2: L-glutamate gamma-semialdehyde dehydrogenase (EC 1.2.1.88); proline dehydrogenase (EC 1.5.5.2). Genes: putA (F9B74_08940, A0A6L9Y9P9)
  L-glutamate 5-semialdehyde + NAD(+) + H2O = L-glutamate + NADH + 2 H(+) [RHEA:30235]
  L-proline + a quinone = (S)-1-pyrroline-5-carboxylate + a quinol + H(+) [RHEA:23784]
